One subsystem of EMBL GEMs Rickettsia akari str Hartford, a genome-scale metabolic model of Rickettsia akari str Hartford: 5 reactions and 1 gene.
The model file names no subsystems; reactions are grouped by the subsystem or pathway that their identifiers have in BiGG, VMH, KEGG or MetaCyc, so a group may be only a fragment of its pathway.

reaction | equation | compartment | EC | gene rule | PMID
S-adenosylhomocysteine nucleosidase | S-Adenosyl-L-homocysteine + H2O => Adenine + S-Ribosyl-L-homocysteine | cytosol | 3.2.2.9 | - | -
S-ribosylhomocysteine cleavage enzyme | S-Ribosyl-L-homocysteine => 4,5-dihydroxy-2,3-pentanedione + L-Homocysteine | cytosol | 4.4.1.21 | - | -
4,5-dihydroxy-2,3-pentanedione cyclization (spontaneous) | 4,5-dihydroxy-2,3-pentanedione => H2O + 4-hydroxy-5-methyl-3(2H)-furanone | cytosol | - | none (spontaneous) | -
METS | 5-Methyltetrahydrofolate + L-Homocysteine => L-Methionine + 5,6,7,8-Tetrahydrofolate | cytosol | 2.1.1.13 | - | -
Methionine adenosyltransferase | ATP + H2O + L-Methionine => S-Adenosyl-L-methionine + Phosphate + Diphosphate | cytosol | 2.5.1.6 | WP_012150070.1 | -

Subsystem: Methionine Metabolism